MapMan bin: Protein homeostasis > ubiquitin-proteasome system > membrane-associated protein degradation > ER-associated protein degradation (ERAD) > HRD1 E3 ubiquitin ligase complex
Species: Magnolia biondii
Database: MapMan bin assignment (PLAZA 5.0)
Identifier: 19.2.4.2.1
Parent bin: Protein homeostasis > ubiquitin-proteasome system > membrane-associated protein degradation > ER-associated protein degradation (ERAD)
Child terms with annotated genes: Protein homeostasis > ubiquitin-proteasome system > membrane-associated protein degradation > ER-associated protein degradation (ERAD) > HRD1 E3 ubiquitin ligase complex > E3 ubiquitin ligase component HRD1 (1); Protein homeostasis > ubiquitin-proteasome system > membrane-associated protein degradation > ER-associated protein degradation (ERAD) > HRD1 E3 ubiquitin ligase complex > E2 ubiquitin-conjugating component Ubc7/13/14 (2); Protein homeostasis > ubiquitin-proteasome system > membrane-associated protein degradation > ER-associated protein degradation (ERAD) > HRD1 E3 ubiquitin ligase complex > adaptor protein component HRD3 (1); Protein homeostasis > ubiquitin-proteasome system > membrane-associated protein degradation > ER-associated protein degradation (ERAD) > HRD1 E3 ubiquitin ligase complex > substrate recruitment component OS9 (1); Protein homeostasis > ubiquitin-proteasome system > membrane-associated protein degradation > ER-associated protein degradation (ERAD) > HRD1 E3 ubiquitin ligase complex > associated plant-specific component EBS7 (2); Protein homeostasis > ubiquitin-proteasome system > membrane-associated protein degradation > ER-associated protein degradation (ERAD) > HRD1 E3 ubiquitin ligase complex > associated plant-specific component PAWH (4)

Protein homeostasis > ubiquitin-proteasome system > membrane-associated protein degradation > ER-associated protein degradation (ERAD) > HRD1 E3 ubiquitin ligase complex > E3 ubiquitin ligase component HRD1 (1):
- MBI04_g36030_MAGBIO

Protein homeostasis > ubiquitin-proteasome system > membrane-associated protein degradation > ER-associated protein degradation (ERAD) > HRD1 E3 ubiquitin ligase complex > E2 ubiquitin-conjugating component Ubc7/13/14 (2):
MBI14_g11687_MAGBIO, MBI05_g06544_MAGBIO

Protein homeostasis > ubiquitin-proteasome system > membrane-associated protein degradation > ER-associated protein degradation (ERAD) > HRD1 E3 ubiquitin ligase complex > adaptor protein component HRD3 (1):
- MBI19_g04409_MAGBIO

Protein homeostasis > ubiquitin-proteasome system > membrane-associated protein degradation > ER-associated protein degradation (ERAD) > HRD1 E3 ubiquitin ligase complex > substrate recruitment component OS9 (1):
MBI15_g25760_MAGBIO

Protein homeostasis > ubiquitin-proteasome system > membrane-associated protein degradation > ER-associated protein degradation (ERAD) > HRD1 E3 ubiquitin ligase complex > associated plant-specific component EBS7 (2):
- MBI13_g01742_MAGBIO
- MBI19_g21652_MAGBIO

Protein homeostasis > ubiquitin-proteasome system > membrane-associated protein degradation > ER-associated protein degradation (ERAD) > HRD1 E3 ubiquitin ligase complex > associated plant-specific component PAWH (4):
- MBI08_g41738_MAGBIO
- MBI09_g24445_MAGBIO
- MBI09_g26154_MAGBIO
- MBI09_g42042_MAGBIO
